RNA biosynthesis > transcriptional regulation > Homeobox  transcription factor superfamily > transcription factor (HD-ZIP III)
Lonicera japonica, MapMan bin assignment (PLAZA 5.0)

Identifier: 15.5.3.2
Parent bin: RNA biosynthesis > transcriptional regulation > Homeobox  transcription factor superfamily

Genes assigned to this bin (6):
Lj1A193T25, Lj1A1162T42, Lj7C700T1, Lj1A194T69, Lj2C1027T1, Lj9C511T7
